# DNA damage response > mismatch repair (MMR) > MSH2-x mismatch repair heterodimer components > component MSH6

Organism: Arabidopsis thaliana
Source: MapMan bin assignment (PLAZA 5.0)

Genes assigned to this bin (1):
- MSH6 (MUTS homolog 6)

Identifier: 14.7.1.3
Parent bin: DNA damage response > mismatch repair (MMR) > MSH2-x mismatch repair heterodimer components
